EMBL GEMs Nocardia carnea NBRC 14403: Glycolysis / Gluconeogenesis
Organism: Nocardia carnea NBRC 14403
23 reactions and 36 genes.
The model file names no subsystems; reactions are grouped by the subsystem or pathway that their identifiers have in BiGG, VMH, KEGG or MetaCyc, so a group may be only a fragment of its pathway.

reaction | equation | compartment | EC | gene rule | PMID
ALCD2y: Alcohol dehydrogenase (ethanol, NADP) | Ethanol + NADP+ <=> Acetaldehyde + H+ + NADPH | cytosol | 1.1.1.1, 1.1.1.184, 1.1.1.2 | ON22_RS11535 [WP_033242831_1] or ON22_RS22850 [WP_033243144_1] or ON22_RS24100 [WP_033246334_1] | -
ENO: Enolase | D-Glycerate 2-phosphate <=> H2O + Phosphoenolpyruvate | cytosol | 4.2.1.11 | eno [WP_033244310_1] | -
PYK: Pyruvate kinase | ADP + H+ + Phosphoenolpyruvate => ATP + Pyruvate | cytosol | 2.7.1.40 | pyk [WP_081595455_1] | -
LDH_L: L-lactate dehydrogenase | L-Lactate + NAD+ <=> H+ + NADH + Pyruvate | cytosol | 1.1.1.27 | mftD [WP_033242340_1] | -
PDH: Pyruvate dehydrogenase | CoA + NAD+ + Pyruvate => Acetyl-CoA + CO2 + NADH | cytosol | 2.3.1.12 | WP_033244931.1 and lpdA [WP_033246344_1] and sucB [WP_043739931_1] | -
PPS: Phosphoenolpyruvate synthase | ATP + H2O + Pyruvate => AMP + 2 H+ + Phosphoenolpyruvate + Phosphate | cytosol | 2.7.9.2 | ON22_RS27830 [WP_081595890_1] or ppsA [WP_086007789_1] | -
GCCc: Glycine-cleavage complex | NAD+ + Dihydrolipolprotein => H+ + NADH + Lipoylprotein | cytosol | 1.8.1.4 | ON22_RS22530 [WP_033243537_1] and ON22_RS04650 [WP_033244353_1] | -
HEX1: Hexokinase (D-glucose:ATP) | ATP + D-Glucose => ADP + D-Glucose 6-phosphate + H+ | cytosol | 2.7.1.2 | ON22_RS09070 [WP_033245077_1] or ON22_RS24875 [WP_033246444_1] or ON22_RS23955 [WP_051158016_1] | -
PGI: Glucose-6-phosphate isomerase | D-Glucose 6-phosphate <=> D-Fructose 6-phosphate | cytosol | 5.3.1.9 | pgi [WP_033243529_1] | -
F6PA: Fructose 6-phosphate aldolase | D-Fructose 6-phosphate <=> Dihydroxyacetone + Glyceraldehyde 3-phosphate | cytosol | 4.1.2 | - | -
FBA: Fructose-bisphosphate aldolase | D-Fructose 1,6-bisphosphate <=> Dihydroxyacetone phosphate + Glyceraldehyde 3-phosphate | cytosol | 4.1.2.13 | fbaA [WP_033246453_1] | -
TPI: Triose-phosphate isomerase | Dihydroxyacetone phosphate <=> Glyceraldehyde 3-phosphate | cytosol | 5.3.1.1 | tpiA [WP_033241641_1] | -
GAPD: Glyceraldehyde-3-phosphate dehydrogenase | Glyceraldehyde 3-phosphate + NAD+ + Phosphate <=> 3-Phospho-D-glyceroyl phosphate + H+ + NADH | cytosol | 1.2.1.59 | gap [WP_033241639_1] or ON22_RS08000 [WP_033244926_1] | -
PGK: Phosphoglycerate kinase | 3-Phospho-D-glycerate + ATP <=> 3-Phospho-D-glyceroyl phosphate + ADP | cytosol | 2.7.2.3 | ON22_RS15640 [WP_033241640_1] | -
PFK: Phosphofructokinase | ATP + D-Fructose 6-phosphate => ADP + D-Fructose 1,6-bisphosphate + H+ | cytosol | 2.7.1.11 | ON22_RS18390 [WP_033241267_1] and WP_086007791.1 | -
FBP: Fructose-bisphosphatase | D-Fructose 1,6-bisphosphate + H2O => D-Fructose 6-phosphate + Phosphate | cytosol | 3.1.3.11 | glpX [WP_033243378_1] or ON22_RS03235 [WP_033244166_1] | -
PEPCK_re: PEPCK re | GTP + Oxaloacetate => CO2 + GDP + Phosphoenolpyruvate | cytosol | 4.1.1.32 | ON22_RS25685 [WP_033246505_1] | -
PGM: Phosphoglycerate mutase | D-Glycerate 2-phosphate <=> 3-Phospho-D-glycerate | cytosol | 5.4.2.12 | ON22_RS07675 [WP_033244881_1] or ON22_RS08150 [WP_033244951_1] or ON22_RS08840 [WP_033245399_1] or ON22_RS12550 [WP_033246163_1] or ON22_RS23765 [WP_033247012_1] | -
GLBRAN2: 1,4-alpha-glucan branching enzyme (glycogen -> bglycogen) | Glycogen => Branching glycogen | cytosol | 2.4.1.18 | WP_081595351.1 | -
GLDBRAN2: Glycogen debranching enzyme (bglycogen -> glycogen) | Branching glycogen => Glycogen | cytosol | 2.4.1.18 | - | -
GLCP: Glycogen phosphorylase | Glycogen + Phosphate => D-Glucose 1-phosphate | cytosol | - | glgP [WP_033245880_1] or WP_081595351.1 | -
GLGC: Glucose-1-phosphate adenylyltransferase | ATP + D-Glucose 1-phosphate + H+ => ADPglucose + Diphosphate | cytosol | 2.7.7.27 | glgC [WP_033243312_1] or ON22_RS09365 [WP_033245111_1] | -
GLCS1: Glycogen synthase (ADPGlc) | ADPglucose => ADP + Glycogen + H+ | cytosol | 2.4.1.21 | - | -